One subsystem of phaeogem Pleurocladia lacustris, a genome-scale metabolic model of Pleurocladia lacustris: 5 reactions and 28 genes.

reaction | equation | compartment | EC | gene rule | PMID
CDPREDUCT-RXN | CDP + a reduced thioredoxin => dCDP + an oxidized thioredoxin + H2O | cytosol | - | (P_lacustris_contig398_9938_1) or (P_lacustris_contig412_10194_1) or (P_lacustris_contig747_14085_1) or (P_lacustris_contig658_13174_1) or (P_lacustris_contig118_1377_1) or (P_lacustris_contig1894_5234_1) or (P_lacustris_contig26_7808_1) or (P_lacustris_contig87_15182_1) or (P_lacustris_contig1043_434_1) or (P_lacustris_contig658_13174_1 and P_lacustris_contig1894_5234_1) or (P_lacustris_contig747_14085_1 and P_lacustris_contig87_15182_1) or (P_lacustris_contig1894_5235_1) or (P_lacustris_contig398_9939_1) | -
ATP:nucleoside-diphosphate phosphatransferase | ATP + dCDP => ADP + dCTP | cytosol | - | (P_lacustris_contig155_3640_1) or (P_lacustris_contig43_10411_1) or (P_lacustris_contig1894_5234_1) or (P_lacustris_contig658_13174_1) or (P_lacustris_contig721_13840_1) or (P_lacustris_contig1054_504_1) or (P_lacustris_contig212_6217_1) or (P_lacustris_contig1625_4030_1) or (P_lacustris_contig1355_2514_1) or (P_lacustris_contig259_7769_1) or (P_lacustris_contig212_6218_1) or (P_lacustris_contig226_6735_1) or (P_lacustris_contig927_15695_1) or (P_lacustris_contig672_13333_1) or (P_lacustris_contig658_13174_1 and P_lacustris_contig1894_5234_1) or (P_lacustris_contig1894_5235_1) or (P_lacustris_contig398_9938_1) or (P_lacustris_contig398_9939_1) | -
5,10-Methylenetetrahydrofolate:dUMP C-methyltransferase | a 5,10-methylenetetrahydrofolate + dUMP => dTMP + a 7,8-dihydrofolate | cytosol | - | (P_lacustris_contig1680_4315_1) or (P_lacustris_contig27_8026_1) or (P_lacustris_contig180_4880_1) or (P_lacustris_contig516_11535_1) | -
ATP:dTMP phosphotransferase | ATP + dTMP => ADP + dTDP | cytosol | - | P_lacustris_contig440_10556_1 | -
ATP:nucleoside-diphosphate phosphatransferase | ATP + dTDP => dTTP + ADP | cytosol | - | (P_lacustris_contig672_13333_1) or (P_lacustris_contig658_13174_1) or (P_lacustris_contig43_10411_1) or (P_lacustris_contig212_6217_1) or (P_lacustris_contig1355_2514_1) or (P_lacustris_contig1894_5235_1) or (P_lacustris_contig1894_5234_1) or (P_lacustris_contig1054_504_1) or (P_lacustris_contig721_13840_1) or (P_lacustris_contig1625_4030_1) or (P_lacustris_contig398_9939_1) or (P_lacustris_contig398_9938_1) or (P_lacustris_contig927_15695_1) or (P_lacustris_contig155_3640_1) or (P_lacustris_contig259_7769_1) or (P_lacustris_contig212_6218_1) or (P_lacustris_contig226_6735_1) or (P_lacustris_contig658_13174_1 and P_lacustris_contig1894_5234_1) | -

Genes: P_lacustris_contig398_9938_1, P_lacustris_contig412_10194_1, P_lacustris_contig747_14085_1, P_lacustris_contig658_13174_1, P_lacustris_contig118_1377_1, P_lacustris_contig1894_5234_1, P_lacustris_contig26_7808_1, P_lacustris_contig87_15182_1, P_lacustris_contig1043_434_1, P_lacustris_contig1894_5235_1, P_lacustris_contig398_9939_1, P_lacustris_contig155_3640_1, P_lacustris_contig43_10411_1, P_lacustris_contig721_13840_1, P_lacustris_contig1054_504_1, P_lacustris_contig212_6217_1, P_lacustris_contig1625_4030_1, P_lacustris_contig1355_2514_1, P_lacustris_contig259_7769_1, P_lacustris_contig212_6218_1, P_lacustris_contig226_6735_1, P_lacustris_contig927_15695_1, P_lacustris_contig672_13333_1, P_lacustris_contig440_10556_1, P_lacustris_contig1680_4315_1, P_lacustris_contig27_8026_1, P_lacustris_contig180_4880_1, P_lacustris_contig516_11535_1

Subsystem: pyrimidine deoxyribonucleotides de novo biosynthesis IV